D-ribose degradation in Allobosea psychrotolerans

Class: Carbohydrate metabolism. Proteins placed by automatic annotation (unreviewed entries).

Sub-pathway: D-ribose 5-phosphate from beta-D-ribopyranose
Step 2 of 2: ribokinase (EC 2.7.1.15). Genes: rbsK (CYD53_12624, A0A2S4LUW6)
  D-ribose + ATP = D-ribose 5-phosphate + ADP + H(+) [RHEA:13697]
